Organism: Allium sativum
Source: MapMan bin assignment (PLAZA 5.0)

Genes assigned to this bin (1):
- Asa7G06584

MapMan bin: Protein modification > phosphorylation > protein kinase (BUB)
Identifier: 18.4.8
Parent bin: Protein modification > phosphorylation
